Organism: Aegilops tauschii
Source: MapMan bin assignment (PLAZA 5.0)

Mediator (2):
AET6Gv20343500, AET7Gv20251300

Mediator (2):
AET3Gv20861500, AET5Gv21208700

Holliday junction resolvase (2):
AET3Gv20419300, AET7Gv20023300

MapMan bin: Cell cycle organisation > organellar DNA replication > DNA recombination
Identifier: 13.5.7
Parent bin: Cell cycle organisation > organellar DNA replication
Child terms with annotated genes: Cell cycle organisation > organellar DNA replication > DNA recombination > recombination mediator (Whirly) (2); Cell cycle organisation > organellar DNA replication > DNA recombination > recombination mediator (RAD52) (2); Cell cycle organisation > organellar DNA replication > DNA recombination > Holliday junction resolvase (MOC1) (2)
